NADH dehydrogenase in Pusillibacter faecalis MM59

Genome GCF_018408705.1 (Clostridia); 4 of 15 orthologous groups present.

- NuoG, NADH dehydrogenase/NADH:ubiquinone oxidoreductase 75 kD subunit (chain G) (COG1034; EC 7.1.1.2): KJS55_RS11905 (WP_187032187.1, 105 aa)
- NuoI, Formate hydrogenlyase subunit 6/NADH:ubiquinone oxidoreductase 23 kD subunit (chain I) (COG1143; EC 7.1.1.2): KJS55_RS01765 (WP_187031186.1, 57 aa), KJS55_RS06000 (WP_228300473.1, 295 aa), KJS55_RS13705 (WP_187030616.1, 239 aa)
- NuoF, NADH:ubiquinone oxidoreductase, NADH-binding 51 kD subunit (chain F) (COG1894; EC 7.1.1.2): KJS55_RS08195 (WP_187032046.1, 634 aa)
- NuoE, NADH:ubiquinone oxidoreductase 24 kD subunit (chain E) (COG1905; EC 7.1.1.2): KJS55_RS08190 (WP_187032048.1, 163 aa)
Not found in this genome: NuoB (COG0377), NuoD (COG0649), NuoK (COG0713), NuoA (COG0838), NuoJ (COG0839), NuoC (COG0852), NuoH (COG1005), NuoN (COG1007), NuoM (COG1008), NuoL (COG1009), NDUFA12 (COG3761)
